One subsystem of EMBL GEMs Cupriavidus necator N 1, a genome-scale metabolic model of Cupriavidus necator N 1: 4 reactions and 3 genes.
The model file names no subsystems; reactions are grouped by the subsystem or pathway that their identifiers have in BiGG, VMH, KEGG or MetaCyc, so a group may be only a fragment of its pathway.

1. Quinon:iron(III) oxidoreductase
   2 Fe3+ [extracellular space] + Ubiquinol [cytosol] -> 2 Fe2+ [extracellular space] + 2 H+ [extracellular space] + Ubiquinone [cytosol]

2. NAD:FAD oxidoreductase
   FADH2 + 2 NAD+ + Ferredoxin (reduced form 4:2) <-> FAD + 2 NADH + Ferredoxin (oxidized form 4:2)  (cytosol)

3. NADH dehydrogenase
   3 H+ [cytosol] + NADH [cytosol] + Ubiquinone [cytosol] -> NAD+ [cytosol] + 2 H+ [extracellular space] + Ubiquinol [cytosol]
   Genes: WP_013953321.1 or WP_013956016.1

4. Succinate dehydrogenase cytochrome b
   FADH2 + Ubiquinone -> FAD + Ubiquinol  (cytosol)
   Genes: WP_013952042.1

Genes: WP_013953321.1, WP_013956016.1, WP_013952042.1

Subsystem: Energy Metabolism